Organism: Altererythrobacter ishigakiensis. Proteins placed by automatic annotation (unreviewed entries).

Other members. Genes: acpP (JN10_1423, A0A562UW40)

Pathway: KDO(2)-lipid A biosynthesis (glycolipid biosynthesis) in Altererythrobacter ishigakiensis.
